[NiFe] hydrogenase maturation in Streptomyces tsukubensis NRRL18488

Class: Protein modification. Proteins placed by automatic annotation (unreviewed entries).

Member. Genes: hypF (STSU_031320, I2MU87)
  C-terminal L-cysteinyl-[HypE protein] + carbamoyl phosphate + ATP + H2O = C-terminal S-carboxamide-L-cysteinyl-[HypE protein] + AMP + phosphate + diphosphate + H(+) [RHEA:55636]
